Organism: Leptospira borgpetersenii serovar Hardjo-bovis str. JB197. Proteins placed by automatic annotation (unreviewed entries).

Member: S-adenosylmethionine:tRNA ribosyltransferase-isomerase (EC 2.4.99.17). Genes: queA (LBJ_4155, Q04NH8)
  7-aminomethyl-7-carbaguanosine(34) in tRNA + S-adenosyl-L-methionine = epoxyqueuosine(34) in tRNA + adenine + L-methionine + 2 H(+) [RHEA:32155]

Pathway: tRNA-queuosine biosynthesis (trna modification) in Leptospira borgpetersenii serovar Hardjo-bovis str. JB197.
